Galactose metabolism in Electrophorus electricus

Class: Carbohydrate metabolism. Proteins placed by automatic annotation (unreviewed entries).

Member: aldose 1-epimerase (EC 5.1.3.3). Genes: GALM (A0A4W4E6D4)
  alpha-D-glucose = beta-D-glucose [RHEA:10264]
  alpha-D-galactose = beta-D-galactose [RHEA:28675]
Member: UDP-glucose--hexose-1-phosphate uridylyltransferase (EC 2.7.7.12). Genes: GALT (A0A4W4GNN3)
  alpha-D-galactose 1-phosphate + UDP-alpha-D-glucose = alpha-D-glucose 1-phosphate + UDP-alpha-D-galactose [RHEA:13989]
Member: UDP-glucose 4-epimerase (EC 5.1.3.2); UDP-N-acetylglucosamine 4-epimerase (EC 5.1.3.7). Genes: GALE (A0A4W4GUS4)
  UDP-alpha-D-glucose = UDP-alpha-D-galactose [RHEA:22168]
  UDP-N-acetyl-alpha-D-glucosamine = UDP-N-acetyl-alpha-D-galactosamine [RHEA:20517]
